Pathway: Fructose and mannose metabolism - Pseudobdellovibrio exovorus
KEGG pathway bex00051
Organism: Pseudobdellovibrio exovorus (Prokaryotes > Bacteria > Bdellovibrionota > Pseudobdellovibrio)
Genes are placed on KEGG's reference pathway by orthology. The organism may not use every step.
Only part of this genome's gene assignments is listed here.
Class: Metabolism > Carbohydrate metabolism

GDP-Man biosynthesis, Fru-6P => GDP-Man (module M01000, complete in this genome):
1. D-Fructose 6-phosphate <=> D-Mannose 6-phosphate. D-Mannose 6-phosphate <=> D-Fructose 6-phosphate (R00772, EC 5.3.1.8). Catalysed by mannose-1-phosphate guanylyltransferase / mannose-6-phosphate isomerase: A11Q_1486.
2. D-Mannose 6-phosphate <=> D-Mannose 1-phosphate (R01818, EC 5.4.2.8). Catalysed by phosphomannomutase / phosphoglucomutase: A11Q_11.
3. D-Mannose 1-phosphate => GDP-mannose. GTP + D-Mannose 1-phosphate <=> Diphosphate + GDP-mannose (R00885, EC 2.7.7.13). Catalysed by mannose-1-phosphate guanylyltransferase: A11Q_151; mannose-1-phosphate guanylyltransferase / mannose-6-phosphate isomerase: A11Q_1486.

Further reactions:
* D-Fructose 6-phosphate => D-Fructose 1,6-bisphosphate. ATP + D-Fructose 6-phosphate <=> ADP + D-Fructose 1,6-bisphosphate (R00756, EC 2.7.1.11). Catalysed by 6-phosphofructokinase 1: A11Q_2123.
* D-Fructose 1,6-bisphosphate <=> D-Glyceraldehyde 3-phosphate. D-Fructose 1,6-bisphosphate <=> Glycerone phosphate + D-Glyceraldehyde 3-phosphate (R01068, EC 4.1.2.13). Catalysed by fructose-bisphosphate aldolase, class I: A11Q_1021.
* D-Glyceraldehyde 3-phosphate <=> Glycerone phosphate (R01015, EC 5.3.1.1). Catalysed by triosephosphate isomerase (TIM): A11Q_831.
* D-Fructose 1-phosphate <=> Glycerone phosphate + D-Glyceraldehyde (R02568, EC 4.1.2.13). Catalysed by fructose-bisphosphate aldolase, class I: A11Q_1021.
* L-Fuculose 1-phosphate => (S)-Lactaldehyde + Glycerone phosphate. L-Fuculose 1-phosphate <=> Glycerone phosphate + (S)-Lactaldehyde (R02262, EC 4.1.2.17). Catalysed by L-fuculose-phosphate aldolase: A11Q_865.
* D-Allose 6-phosphate <=> D-Allulose 6-phosphate (R09030, EC 5.3.1.6). Catalysed by ribose 5-phosphate isomerase B: A11Q_1325.

Modules complete in this genome:
* GDP-Man biosynthesis, Fru-6P => GDP-Man (M01000)
